Organism: Aspergillus nomiae NRRL 13137. Proteins placed by automatic annotation (unreviewed entries).

Sub-pathway: L-histidine from 5-phospho-alpha-D-ribose 1-diphosphate
Step 1 of 9: ATP phosphoribosyltransferase (EC 2.4.2.17). Genes: ANOM_010432 (A0A0L1IRL4)
  1-(5-phospho-beta-D-ribosyl)-ATP + diphosphate = 5-phospho-alpha-D-ribose 1-diphosphate + ATP [RHEA:18473]
Step 3 of 9: phosphoribosyl-AMP cyclohydrolase (EC 3.5.4.19); phosphoribosyl-ATP diphosphatase (EC 3.6.1.31); histidinol dehydrogenase (EC 1.1.1.23). Genes: ANOM_004052 (A0A0L1J6X9)
  1-(5-phospho-beta-D-ribosyl)-5'-AMP + H2O = 1-(5-phospho-beta-D-ribosyl)-5-[(5-phospho-beta-D-ribosylamino)methylideneamino]imidazole-4-carboxamide [RHEA:20049]
  1-(5-phospho-beta-D-ribosyl)-ATP + H2O = 1-(5-phospho-beta-D-ribosyl)-5'-AMP + diphosphate + H(+) [RHEA:22828]
  L-histidinol + 2 NAD(+) + H2O = L-histidine + 2 NADH + 3 H(+) [RHEA:20641]
Step 5 of 9: imidazole glycerol-phosphate synthase (EC 4.3.2.10); glutaminase (EC 3.5.1.2). Genes: ANOM_005861 (A0A0L1J140)
  5-[(5-phospho-1-deoxy-D-ribulos-1-ylimino)methylamino]-1-(5-phospho-beta-D-ribosyl)imidazole-4-carboxamide + L-glutamine = D-erythro-1-(imidazol-4-yl)glycerol 3-phosphate + 5-amino-1-(5-phospho-beta-D-ribosyl)imidazole-4-carboxamide + L-glutamate + H(+) [RHEA:24793]
  L-glutamine + H2O = L-glutamate + NH4(+) [RHEA:15889]
Step 6 of 9: imidazoleglycerol-phosphate dehydratase (EC 4.2.1.19). Genes: ANOM_011594 (A0A0L1ILC5)
  D-erythro-1-(imidazol-4-yl)glycerol 3-phosphate = 3-(imidazol-4-yl)-2-oxopropyl phosphate + H2O [RHEA:11040]
Step 8 of 9: histidinol-phosphatase (EC 3.1.3.15). Genes: ANOM_008697 (A0A0L1IS33), ANOM_001127 (A0A0L1JG02)
  L-histidinol phosphate + H2O = L-histidinol + phosphate [RHEA:14465]
Step 9 of 9: histidinol dehydrogenase (EC 1.1.1.23). Genes: ANOM_000404 (A0A0L1JJ80)
  L-histidinol + 2 NAD(+) + H2O = L-histidine + 2 NADH + 3 H(+) [RHEA:20641]

Not placed at a step:
Other members. Genes: ANOM_010036 (A0A0L1IRJ7)

Pathway: L-histidine biosynthesis (amino-acid biosynthesis) in Aspergillus nomiae NRRL 13137.
